adenosine ribonucleotides de novo biosynthesis

Organism: Chromochloris zofingiensis
Source: CzofingiensisCyc enzyme list, placed on PMN pathways by enzyme name (computationally predicted pathway/genome database)

Identifier: PWY-7219
Pathway class: Purine Riboucleotide De Novo Biosynthesis
Part of: superpathway of purine nucleotides de novo biosynthesis I; superpathway of adenosine nucleotides de novo biosynthesis I
Linked pathways: IMP -> Inosine-5'-phosphate Biosynthesis; L-aspartate -> L-aspartate biosynthesis; ADP -> ATP biosynthesis -> adenosine deoxyribonucleotides de novo biosynthesis I
Evidence in the reference record: experimental

Summary (from the reference record of this pathway):
The first purine nucleotide that is synthesized de novo is IMP (IMP). IMP is converted to adenylo-succinate by the enzyme adenylosuccinate synthetase, and the later is converted to the first adenosine nucleotide, AMP (AMP), by the action of adenylosuccinate lyase. AMP is phosphorylated to ADP and subsequently to ATP. The first reaction is catalyzed by adenylate kinase. Reactions that convert ADP to ATP are numerous and found in multiple pathways, including fueling pathways such as anaerobic respiration, TCA-cycle based aerobic respiration, fermentation, and glycolysis. However, a major source for this conversion is the ATP synthase complex, which is membrane bound and utilizes the proton gradient across membranes to phosphorylate ADP. This is the reaction depicted in this pathway. ADP can also be converted to the deoxy form. In bacterial systems genetic studies indicate that the majority of de novo purine biosynthetic genes are unlinked but may act as a single unit of regulation controlled by the `purR' repressor protein [PMID 2404765].

Steps:
1. L-aspartate + IMP + GTP => adenylosuccinate + phosphate + GDP + 2 H+ (EC 6.3.4.4; ADENYLOSUCCINATE-SYNTHASE-RXN)
   enzyme: adenylosuccinate synthetase, encoded by Cz17g13050
2. adenylosuccinate => AMP + fumarate (EC 4.3.2.2; AMPSYN-RXN)
   enzyme: adenylosuccinate lyase, encoded by Cz05g10280
3. ATP + AMP <=> 2 ADP (EC 2.7.4.3; ADENYL-KIN-RXN)
   enzyme: adenylate kinase, encoded by Cz05g35130, Cz09g16140, Cz09g16130, Cz03g13090, Cz17g15100, Cz05g36300, Cz10g26210, Cz06g37070, Cz05g19340, Cz04g36080

Genes (12): Cz17g13050, Cz05g10280, Cz05g35130, Cz09g16140, Cz09g16130, Cz03g13090, Cz17g15100, Cz05g36300, Cz10g26210, Cz06g37070, Cz05g19340, Cz04g36080
